7,8-dihydroneopterin triphosphate biosynthesis in Caballeronia hypogeia

Class: Cofactor biosynthesis. Proteins placed by automatic annotation (unreviewed entries).

Sub-pathway: 7,8-dihydroneopterin triphosphate from GTP
Step 1 of 1: GTP cyclohydrolase I (EC 3.5.4.16). Genes: folE (AWB79_04989, A0A158C9H3), folE2 (AWB79_06844, A0A158DDJ3)
  GTP + H2O = 7,8-dihydroneopterin 3'-triphosphate + formate + H(+) [RHEA:17473]
